Organism: Pipistrellus kuhlii. Proteins placed by automatic annotation (unreviewed entries).

Sub-pathway: acetoacetate and fumarate from L-phenylalanine
Step 1 of 6: phenylalanine 4-monooxygenase (EC 1.14.16.1). Genes: mPipKuh1_013074 (A0A7J7ZL10)
  (6R)-L-erythro-5,6,7,8-tetrahydrobiopterin + L-phenylalanine + O2 = (4aS,6R)-4a-hydroxy-L-erythro-5,6,7,8-tetrahydrobiopterin + L-tyrosine [RHEA:20273]
Step 2 of 6: tyrosine transaminase (EC 2.6.1.5); aromatic-amino-acid transaminase (EC 2.6.1.57). Genes: mPipKuh1_017089 (A0A7J7V1J8)
  L-tyrosine + 2-oxoglutarate = 3-(4-hydroxyphenyl)pyruvate + L-glutamate [RHEA:15093]
Step 4 of 6: homogentisate 1,2-dioxygenase (EC 1.13.11.5). Genes: mPipKuh1_006174 (A0A7J8A6G1)
  homogentisate + O2 = 4-maleylacetoacetate + H(+) [RHEA:15449]
Step 5 of 6: maleylacetoacetate isomerase (EC 5.2.1.2). Genes: mPipKuh1_005961 (A0A7J8B0T6)
  4-maleylacetoacetate = 4-fumarylacetoacetate [RHEA:14817]
Step 5 of 6: maleylacetoacetate isomerase (EC 5.2.1.2); glutathione transferase (EC 2.5.1.18). Genes: mPipKuh1_005961 (A0A7J8B0R8)
  4-maleylacetoacetate = 4-fumarylacetoacetate [RHEA:14817]
  RX + glutathione = an S-substituted glutathione + a halide anion + H(+) [RHEA:16437]
Step 6 of 6: fumarylacetoacetase (EC 3.7.1.2). Genes: mPipKuh1_004689 (A0A7J7QV84)
  4-fumarylacetoacetate + H2O = acetoacetate + fumarate + H(+) [RHEA:10244]

Pathway: L-phenylalanine degradation (amino-acid degradation) in Pipistrellus kuhlii.
